# Non-homologous end-joining - Choristoneura fumiferana (eastern spruce budworm)
KEGG pathway cfum03450
Organism: Choristoneura fumiferana (eastern spruce budworm) (Eukaryotes > Animals > Insects > Lepidoptera)
Projected from a reference pathway through KEGG orthologs, so not all of it need apply to this organism.
Only part of this genome's gene assignments is listed here.
Class: Genetic Information Processing > Replication and repair

Genes:
Fen1 (141441600): flap endonuclease-1 [K04799; EC 3.1.-.-]
DNAlig4 (141438160): DNA ligase 4 [K10777; EC 6.5.1.1]
mre11 (141445589): double-strand break repair protein MRE11 [K10865]
Irbp (141434850): ATP-dependent DNA helicase 2 subunit 1 [K10884]
Ku80 (141440871): ATP-dependent DNA helicase 2 subunit 2 [K10885]
141432827: DNA-repair protein XRCC4 [K10886]
141444457: DNA cross-link repair 1C protein [K10887; EC 3.1.-.-]
